Organism: Streptomyces paradoxus. Proteins placed by automatic annotation (unreviewed entries).

Member: 5-amino-6-(D-ribitylamino)uracil--L-tyrosine 4-hydroxyphenyl transferase (EC 2.5.1.147); 7,8-didemethyl-8-hydroxy-5-deazariboflavin synthase (EC 4.3.1.32). Genes: HNR57_003882 (A0A7W9TDC9)
  5-amino-6-(D-ribitylamino)uracil + L-tyrosine + S-adenosyl-L-methionine = 5-amino-5-(4-hydroxybenzyl)-6-(D-ribitylimino)-5,6-dihydrouracil + 2-iminoacetate + 5'-deoxyadenosine + L-methionine + H(+) [RHEA:55200]
  5-amino-5-(4-hydroxybenzyl)-6-(D-ribitylimino)-5,6-dihydrouracil + S-adenosyl-L-methionine = 7,8-didemethyl-8-hydroxy-5-deazariboflavin + 5'-deoxyadenosine + L-methionine + NH4(+) + H(+) [RHEA:55204]

Pathway: coenzyme F0 biosynthesis (cofactor biosynthesis) in Streptomyces paradoxus.
